# beta-Alanine metabolism - Chondromyces crocatus
KEGG pathway ccro00410
Organism: Chondromyces crocatus (Prokaryotes > Bacteria > Myxococcota > Chondromyces)
The steps and any description are KEGG's general ones. This genome's genes are matched to them by orthology.
Class: Metabolism > Metabolism of other amino acids

Pyrimidine degradation, uracil => beta-alanine, thymine => 3-aminoisobutanoate (module M00046, complete in this genome)
1. Uracil <=> 5,6-Dihydrouracil. 5,6-Dihydrouracil + NAD+ <=> Uracil + NADH + H+ (R00977, EC 1.3.1.1). Catalysed by dihydropyrimidine dehydrogenase (NAD+) subunit PreT: gltD (CMC5_071570); dihydropyrimidine dehydrogenase (NAD+) subunit PreA: CMC5_071560.
2. 5,6-Dihydrouracil <=> 3-Ureidopropionate. 5,6-Dihydrouracil + H2O <=> 3-Ureidopropionate (R02269, EC 3.5.2.2). Catalysed by dihydropyrimidinase: hydA (CMC5_071580).
3. 3-Ureidopropionate <=> beta-Alanine. 3-Ureidopropionate + H2O <=> beta-Alanine + CO2 + Ammonia (R00905, EC 3.5.1.6). Catalysed by beta-ureidopropionase: CMC5_071590.
4. New starting compound: Thymine => (R)-5,6-Dihydrothymine. (R)-5,6-Dihydrothymine + NAD+ <=> Thymine + NADH + H+ (R11026, EC 1.3.1.1). Catalysed by dihydropyrimidine dehydrogenase (NAD+) subunit PreT: gltD; dihydropyrimidine dehydrogenase (NAD+) subunit PreA: CMC5_071560.
5. (R)-5,6-Dihydrothymine => (R)-3-Ureidoisobutyrate. (R)-5,6-Dihydrothymine + H2O <=> (R)-3-Ureidoisobutyrate (R03055, EC 3.5.2.2). Catalysed by dihydropyrimidinase: hydA.
6. (R)-3-Ureidoisobutyrate => (R)-3-Amino-2-methylpropanoate. (R)-3-Ureidoisobutyrate + H2O <=> (R)-3-Amino-2-methylpropanoate + CO2 + Ammonia (R04666, EC 3.5.1.6). Catalysed by beta-ureidopropionase: CMC5_071590.

Further reactions
  3-Oxopropanoate => Acetyl-CoA. 3-Oxopropanoate + CoA + NAD+ <=> Acetyl-CoA + CO2 + NADH + H+ (R00705, EC 1.2.1.18, 1.2.1.27). Catalysed by malonate-semialdehyde dehydrogenase (acetylating) / methylmalonate-semialdehyde dehydrogenase: mmsA (CMC5_071600).
  3-Oxopropanoate => Acetyl-CoA. 3-Oxopropanoate + CoA + NADP+ <=> Acetyl-CoA + CO2 + NADPH + H+ (R00706, EC 1.2.1.18). Catalysed by malonate-semialdehyde dehydrogenase (acetylating) / methylmalonate-semialdehyde dehydrogenase: mmsA.
  3-Oxopropanoate <=> beta-Alanine. L-Alanine + 3-Oxopropanoate <=> Pyruvate + beta-Alanine (R00907, EC 2.6.1.18). Catalysed by beta-alanine--pyruvate transaminase: CMC5_013590.
  beta-Alanine <=> 3-Oxopropanoate. beta-Alanine + 2-Oxoglutarate <=> 3-Oxopropanoate + L-Glutamate (R00908, EC 2.6.1.19). Catalysed by 4-aminobutyrate aminotransferase: gabT (CMC5_019440); 4-aminobutyrate aminotransferase / (S)-3-amino-2-methylpropionate transaminase / 5-aminovalerate transaminase: gabT (CMC5_001060); 4-aminobutyrate aminotransferase / (S)-3-amino-2-methylpropionate transaminase: gabT (CMC5_011000), gabT (CMC5_037800).
  beta-Alanine => Pantothenate. ATP + (R)-Pantoate + beta-Alanine <=> AMP + Diphosphate + Pantothenate (R02473, EC 6.3.2.1). Catalysed by pantoate--beta-alanine ligase: panC (CMC5_018540).
  3-Aminopropanal => beta-Alanine. 3-Aminopropanal + NAD+ + H2O <=> beta-Alanine + NADH + H+ (R00904, EC 1.2.1.3). Catalysed by aldehyde dehydrogenase (NAD+): aldA (CMC5_010990), aldA (CMC5_069450), aldA (CMC5_030260).
  4-Aminobutyraldehyde => 4-Aminobutanoate. 4-Aminobutyraldehyde + NAD+ + H2O <=> 4-Aminobutanoate + NADH + H+ (R02549, EC 1.2.1.3). Catalysed by aldehyde dehydrogenase (NAD+): aldA.

Modules complete in this genome
  Pyrimidine degradation, uracil => beta-alanine, thymine => 3-aminoisobutanoate (M00046)
